Clusters of the STRING functional association network
Organism: Cajanus cajan

Mixed, incl. Negative cofactor 2 complex, and RPM1-interacting protein 4/NOI4: KK1_042498, KK1_039537, KK1_032381, KK1_030206, KK1_007835
Mixed, incl. Domain of unknown function DUF569, and GPI-anchored protein LORELEI-like: KK1_041514, KK1_038225, KK1_033301, KK1_032542, KK1_026228, KK1_013938, KK1_014307, KK1_012236, KK1_013114, KK1_010878, KK1_006935, KK1_007761, KK1_007718, KK1_050596
Mixed, incl. Domain of unknown function DUF569, and Exine: KK1_041514, KK1_033301, KK1_026228, KK1_012236, KK1_006935
Mixed, incl. GPI-anchored protein At5g19230-like, and Domain of unknown function (DUF569): KK1_038225, KK1_032542, KK1_013938, KK1_007761, KK1_007718
Mixed, incl. DESIGUAL/Modifying wall lignin-1/2, and GRAS domain family: KK1_004290, KK1_004608, KK1_012542, KK1_004971, KK1_020826
Mixed, incl. Domain of unknown function DUF4217, and Cell death signalling via NRAGE, NRIF and NADE: KK1_042367, KK1_022023, KK1_008456, KK1_011312, KK1_006020, KK1_006994, KK1_021309, KK1_048805
Mixed, incl. glycerol-3-phosphate 2-O-acyltransferase activity, and Protein MIZU-KUSSEI 1-like, plant: KK1_038690, KK1_036509, KK1_036513, KK1_025077, KK1_017460, KK1_008542
Mostly uncharacterized, incl. Cupin, and Osmosensory signaling pathway: KK1_049518, KK1_043366, KK1_043152, KK1_030292, KK1_029445, KK1_028355, KK1_027859, KK1_027359, KK1_026389, KK1_003198, KK1_013937, KK1_022917, KK1_017206, KK1_018938, KK1_019567, KK1_021919, KK1_005851, KK1_006124, KK1_049861
Mostly uncharacterized, incl. Cupin, and Osmosensory signaling pathway: KK1_049518, KK1_043152, KK1_029445, KK1_028355, KK1_027859, KK1_027359, KK1_026389, KK1_013937, KK1_022917, KK1_018938, KK1_021919, KK1_005851, KK1_006124
Mixed, incl. Cupin, and Protein of unknown function DUF868, plant: KK1_049518, KK1_043152, KK1_028355, KK1_027859, KK1_026389, KK1_006124
Mixed, incl. Osmosensory signaling pathway, and KIX domain: KK1_029445, KK1_027359, KK1_013937, KK1_022917, KK1_018938, KK1_005851
Mixed, incl. BTB/POZ domain-containing protein, and GRAS domain family: KK1_043366, KK1_030292, KK1_003198, KK1_017206, KK1_019567, KK1_049861
Mixed, incl. Glycosyltransferase 34, and BTB/POZ domain-containing protein: KK1_040408, KK1_033901, KK1_026441, KK1_025674, KK1_001769, KK1_011408, KK1_022072
Asymmetric cell division, and RPM1-interacting protein 4/NOI4: KK1_042029, KK1_036220, KK1_030987, KK1_028468, KK1_025684, KK1_010699
Mixed, incl. Cellular manganese ion homeostasis, and Gastrulation: KK1_047768, KK1_041679, KK1_040855, KK1_039433, KK1_026881, KK1_026756, KK1_004478, KK1_014153, KK1_014841, KK1_014842, KK1_021687, KK1_007133
Mixed, incl. Gastrulation, and NatB complex: KK1_039433, KK1_026881, KK1_026756, KK1_004478, KK1_021687, KK1_007133
Mixed, incl. KIX domain, and GAGA binding protein-like family: KK1_043755, KK1_037445, KK1_015428, KK1_012256, KK1_004785
Mostly uncharacterized, incl. NAC domain-containing protein SOG1-like, and Wound-induced protein WI12: KK1_039836, KK1_037444, KK1_036833, KK1_035857, KK1_034533, KK1_032924, KK1_025260, KK1_025267, KK1_024727, KK1_001643, KK1_003314, KK1_004221, KK1_017666, KK1_021909, KK1_009115, KK1_009911, KK1_010887, KK1_010926
Mixed, incl. Uncharacterized protein At1g76660-like, and NAC domain-containing protein SOG1-like: KK1_039836, KK1_036833, KK1_034533, KK1_025267, KK1_004221
Mixed, incl. Protein of unknown function DUF1639, and BTB/POZ domain-containing protein: KK1_035857, KK1_032924, KK1_001643, KK1_021909, KK1_009911
Mostly uncharacterized, incl. Microtubule minus-end, and Uncharacterized GPI-anchored protein At1g61900-lke: KK1_039498, KK1_035595, KK1_027090, KK1_018024, KK1_011743, KK1_013575, KK1_021519, KK1_021572, KK1_011264, KK1_020037, KK1_046649
Mixed, incl. Microtubule minus-end, and The MEINOX region is comprised of two domains, KNOX1 and KNOX2. KNOX1 plays a role in suppressing target gene expression. KNOX2, essential for function, is thought to be necessary for homo-dimerisation PUBMED:11549765.: KK1_035595, KK1_027090, KK1_011743, KK1_011264, KK1_020037, KK1_046649
Mixed, incl. Uncharacterized GPI-anchored protein At1g61900-lke, and Dehydration-responsive element-binding protein 1A-I: KK1_039498, KK1_018024, KK1_013575, KK1_021519, KK1_021572
Mixed, incl. Protein MIZU-KUSSEI 1-like, plant, and Protein of unknown function DUF868, plant: KK1_047213, KK1_046381, KK1_040418, KK1_039488, KK1_038500, KK1_032495, KK1_001815, KK1_001868, KK1_002144, KK1_003399, KK1_017522, KK1_019566, KK1_019568, KK1_021926, KK1_021911, KK1_022205, KK1_022288, KK1_009487, KK1_009569, KK1_006299, KK1_019962, KK1_049954
Mixed, incl. NLE (NUC135) domain, and Metallochaperone-like domain: KK1_040177, KK1_035679, KK1_032468, KK1_026372, KK1_022157
Mixed, incl. Protein MIZU-KUSSEI 1-like, plant, and Protein of unknown function DUF868, plant: KK1_046381, KK1_040418, KK1_038500, KK1_032495, KK1_001868, KK1_003399, KK1_019566, KK1_021926, KK1_022288, KK1_009487, KK1_009569, KK1_006299
Mixed, incl. Protein MIZU-KUSSEI 1-like, plant, and Protein of unknown function DUF868, plant: KK1_040418, KK1_038500, KK1_032495, KK1_001868, KK1_021926, KK1_022288
Mixed, incl. Cortical endoplasmic reticulum, and Protein of unknown function DUF868, plant: KK1_046381, KK1_003399, KK1_019566, KK1_009487, KK1_006299
Mixed, incl. Positive regulation of brassinosteroid mediated signaling pathway, and Chloroplast accumulation movement: KK1_047213, KK1_039488, KK1_001815, KK1_002144, KK1_021911, KK1_049954
Mostly uncharacterized, incl. Glycosyltransferase family 92, and Protein of unknown function DUF3511: KK1_044136, KK1_040077, KK1_038729, KK1_034294, KK1_033127, KK1_032967, KK1_032540, KK1_030999, KK1_030810, KK1_028105, KK1_027220, KK1_026300, KK1_026061, KK1_025470, KK1_001251, KK1_003828, KK1_004167, KK1_013833, KK1_018212, KK1_023883, KK1_008901, KK1_009696, KK1_010161, KK1_007882, KK1_020888
Mixed, incl. Glycosyltransferase family 92, and Protein of unknown function DUF3511: KK1_044136, KK1_038729, KK1_034294, KK1_032967, KK1_028105, KK1_027220, KK1_026300, KK1_025470, KK1_001251, KK1_003828, KK1_013833, KK1_018212, KK1_023883, KK1_010161, KK1_020888
Mixed, incl. Wound-induced protein WI12, and Glycosyltransferase family 92: KK1_038729, KK1_032967, KK1_027220, KK1_026300, KK1_001251
Mixed, incl. Pectate lyase superfamily protein, and Endocytic vesicle membrane: KK1_044136, KK1_034294, KK1_025470, KK1_003828, KK1_010161, KK1_020888
Mixed, incl. Tapetum determinant 1, and Acetyltransferase (GNAT) domain: KK1_040077, KK1_033127, KK1_032540, KK1_030999, KK1_030810, KK1_026061, KK1_004167, KK1_008901, KK1_009696, KK1_007882
Mixed, incl. Acetyltransferase (GNAT) domain, and Tapetum determinant 1: KK1_040077, KK1_030810, KK1_026061, KK1_008901, KK1_007882
Mostly uncharacterized, incl. Protein of unknown function DUF3511, and Protein SOSEKI, magnoliopsida: KK1_046714, KK1_020809, KK1_042914, KK1_041175, KK1_039901, KK1_038574, KK1_037271, KK1_036890, KK1_036522, KK1_035226, KK1_034659, KK1_033539, KK1_033234, KK1_032822, KK1_032852, KK1_032539, KK1_031885, KK1_030749, KK1_030543, KK1_030060, KK1_029086, KK1_029091, KK1_028544, KK1_025042, KK1_000281, KK1_000436, KK1_001941, KK1_002102, KK1_002103, KK1_002101, KK1_004526, KK1_004636, KK1_015640, KK1_019312, KK1_019420, KK1_019521, KK1_021794, KK1_021912, KK1_021914, KK1_022323, KK1_022402, KK1_009679, KK1_010537, KK1_010661, KK1_005929, KK1_006889, KK1_008169, KK1_048646, KK1_050446, KK1_049116, KK1_048068
Mostly uncharacterized, incl. Protein of unknown function DUF3511, and AT-hook motif nuclear-localized protein 15-29: KK1_046714, KK1_020809, KK1_037271, KK1_036522, KK1_035226, KK1_034659, KK1_033539, KK1_032822, KK1_032852, KK1_032539, KK1_031885, KK1_030749, KK1_029086, KK1_029091, KK1_028544, KK1_025042, KK1_000281, KK1_000436, KK1_001941, KK1_002102, KK1_002103, KK1_002101, KK1_004526, KK1_004636, KK1_015640, KK1_019312, KK1_019420, KK1_019521, KK1_021794, KK1_021912, KK1_021914, KK1_022323, KK1_022402, KK1_009679, KK1_010537, KK1_010661, KK1_005929, KK1_006889, KK1_008169, KK1_048646, KK1_050446, KK1_049116, KK1_048068
Mostly uncharacterized, incl. Protein of unknown function DUF3511, and AT-hook motif nuclear-localized protein 15-29: KK1_046714, KK1_020809, KK1_037271, KK1_036522, KK1_035226, KK1_034659, KK1_033539, KK1_032822, KK1_032852, KK1_031885, KK1_030749, KK1_029086, KK1_025042, KK1_000281, KK1_000436, KK1_001941, KK1_002102, KK1_002103, KK1_002101, KK1_004526, KK1_004636, KK1_015640, KK1_019420, KK1_019521, KK1_021794, KK1_021912, KK1_021914, KK1_022323, KK1_022402, KK1_010537, KK1_010661, KK1_005929, KK1_006889, KK1_008169, KK1_048646, KK1_050446, KK1_049116, KK1_048068
Mostly uncharacterized, incl. Protein of unknown function DUF3511, and AT-hook motif nuclear-localized protein 15-29: KK1_046714, KK1_020809, KK1_037271, KK1_036522, KK1_034659, KK1_032822, KK1_032852, KK1_031885, KK1_030749, KK1_029086, KK1_025042, KK1_000281, KK1_001941, KK1_002102, KK1_002103, KK1_002101, KK1_015640, KK1_021794, KK1_021914, KK1_022323, KK1_010537, KK1_010661, KK1_005929, KK1_008169, KK1_048646, KK1_049116, KK1_048068
Mostly uncharacterized, incl. Protein SOSEKI, magnoliopsida, and Zinc finger protein GIS3/ZFP5/ZFP6: KK1_046714, KK1_037271, KK1_036522, KK1_034659, KK1_032822, KK1_032852, KK1_031885, KK1_030749, KK1_000281, KK1_002102, KK1_002101, KK1_021794, KK1_022323, KK1_010661, KK1_005929, KK1_008169, KK1_049116
